Organism: Arabidopsis thaliana
Source: MapMan bin assignment (Mercator4 X4, Ensembl Plants 39)

CNGC2 sensor protein (1):
- DND1 (Cyclic nucleotide-regulated ion channel family protein)

PHY-B sensor protein (2):
PHYD, PHYB

MapMan bin: External stimuli response > temperature > temperature sensors
Identifier: 26.3.1
Parent bin: External stimuli response > temperature
Child terms with annotated genes: External stimuli response > temperature > temperature sensors > CNGC2 temperature sensor protein (1); External stimuli response > temperature > temperature sensors > PHY-B temperature sensor protein (2)
